Nitrogen metabolism in Arcobacter anaerophilus IR 1
Subsystem of EMBL GEMs Arcobacter anaerophilus IR 1, a genome-scale metabolic model of Arcobacter anaerophilus IR 1. It holds 4 reactions and 5 genes.
The model file names no subsystems; reactions are grouped by the subsystem or pathway that their identifiers have in BiGG, VMH, KEGG or MetaCyc, so a group may be only a fragment of its pathway.

reaction | equation | compartment | EC | gene rule | PMID
ALLTN: Allantoinase | Allantoin + H2O => Allantoate + H+ | cytosol | 3.5.2.5 | WP_044419245.1 | -
H2CO3D: Carboxylic acid dissociation | CO2 + H2O <=> Carbonic acid | cytosol | - | WP_044417149.1 | -
NOR_syn: Ferredoxin-Nitrite Reductase | 8 H+ + Nitrite + 6 Reduced ferredoxin => 2 H2O + Ammonium + 6 Oxidized ferredoxin | cytosol | 1.7.7.1 | WP_044419302.1 | -
UGLYCH: Ureidoglycolate hydrolase | 2 H+ + H2O + (-)-Ureidoglycolate => CO2 + Glyoxylate + 2 Ammonium | cytosol | 3.5.3.19 | WP_044419227.1 or WP_044419248.1 | -